NAD(+) biosynthesis in Methylobacterium gnaphalii

Class: Cofactor biosynthesis. Proteins placed by automatic annotation (unreviewed entries).

Sub-pathway: iminoaspartate from L-aspartate (oxidase route)
Step 1 of 1: L-aspartate oxidase (EC 1.4.3.16). Genes: MGN01_02050 (A0A512JEJ6)
  L-aspartate + O2 = iminosuccinate + H2O2 [RHEA:25876]

Sub-pathway: nicotinate D-ribonucleotide from nicotinate
Step 1 of 1: nicotinate phosphoribosyltransferase (EC 6.3.4.21). Genes: pncB (MGN01_19400, A0A512JJE8)
  5-phospho-alpha-D-ribose 1-diphosphate + nicotinate + ATP + H2O = nicotinate beta-D-ribonucleotide + ADP + phosphate + diphosphate [RHEA:36163]

Sub-pathway: quinolinate from iminoaspartate
Step 1 of 1: quinolinate synthase (EC 2.5.1.72). Genes: nadA (MGN01_02040, A0A512JEJ4)
  iminosuccinate + dihydroxyacetone phosphate = quinolinate + phosphate + 2 H2O + H(+) [RHEA:25888]

Sub-pathway: nicotinate D-ribonucleotide from quinolinate
Step 1 of 1: nicotinate-nucleotide diphosphorylase (carboxylating) (EC 2.4.2.19). Genes: MGN01_02060 (A0A512JEJ0)
  nicotinate beta-D-ribonucleotide + CO2 + diphosphate = quinolinate + 5-phospho-alpha-D-ribose 1-diphosphate + 2 H(+) [RHEA:12733]

Sub-pathway: deamido-NAD(+) from nicotinate D-ribonucleotide
Step 1 of 1: nicotinate-nucleotide adenylyltransferase (EC 2.7.7.18). Genes: nadD (MGN01_38330, A0A512JPW7)
  nicotinate beta-D-ribonucleotide + ATP + H(+) = deamido-NAD(+) + diphosphate [RHEA:22860]

Sub-pathway: NAD(+) from deamido-NAD(+) (L-Gln route)
Step 1 of 1: NAD(+) synthase (glutamine-hydrolyzing) (EC 6.3.5.1). Genes: nadE (MGN01_37420, A0A512JPM6)
  deamido-NAD(+) + L-glutamine + ATP + H2O = L-glutamate + AMP + diphosphate + NAD(+) + H(+) [RHEA:24384]
